# Cell cycle > interphase > DNA replication > preinitiation > MCM replicative DNA helicase complex

Organism: Arabidopsis thaliana
Source: MapMan bin assignment (Mercator4 X4, Ensembl Plants 39)

Cell cycle > interphase > DNA replication > preinitiation > MCM replicative DNA helicase complex > MCM2 component (1):
MCM2

Cell cycle > interphase > DNA replication > preinitiation > MCM replicative DNA helicase complex > MCM3 component (1):
MCM3

Cell cycle > interphase > DNA replication > preinitiation > MCM replicative DNA helicase complex > MCM5 component (1):
MCM5

Cell cycle > interphase > DNA replication > preinitiation > MCM replicative DNA helicase complex > MCM6 component (1):
MCM6

Cell cycle > interphase > DNA replication > preinitiation > MCM replicative DNA helicase complex > MCM7 component (1):
PRL

Cell cycle > interphase > DNA replication > preinitiation > MCM replicative DNA helicase complex > ETG1 associated component (1):
- ETG1 (E2F target protein 1 (ETG1))

Identifier: 13.2.2.1.2
Parent bin: Cell cycle > interphase > DNA replication > preinitiation
Child terms with annotated genes: Cell cycle > interphase > DNA replication > preinitiation > MCM replicative DNA helicase complex > MCM2 component (1); Cell cycle > interphase > DNA replication > preinitiation > MCM replicative DNA helicase complex > MCM3 component (1); Cell cycle > interphase > DNA replication > preinitiation > MCM replicative DNA helicase complex > MCM5 component (1); Cell cycle > interphase > DNA replication > preinitiation > MCM replicative DNA helicase complex > MCM6 component (1); Cell cycle > interphase > DNA replication > preinitiation > MCM replicative DNA helicase complex > MCM7 component (1); Cell cycle > interphase > DNA replication > preinitiation > MCM replicative DNA helicase complex > ETG1 associated component (1)
